A KEGG organism pathway
Organism: Streptomyces alboflavus (Prokaryotes > Bacteria > Actinomycetota > Streptomyces)
Genes are placed on KEGG's reference pathway by orthology. The organism may not use every step.

[Reaction sequence 1]
Step 1: Chorismate => 3-[(1-Carboxyvinyl)oxy]benzoate. Chorismate <=> 3-[(1-Carboxyvinyl)oxy]benzoate + H2O (R10666, EC 4.2.1.151). Catalysed by chorismate dehydratase: SMD44_05032.
Step 2: 3-[(1-Carboxyvinyl)oxy]benzoate => 6-Amino-6-deoxyfutalosine. S-Adenosyl-L-methionine + 3-[(1-Carboxyvinyl)oxy]benzoate + H2O <=> 6-Amino-6-deoxyfutalosine + L-Methionine + HCO3- (R10667, EC 2.5.1.120). Catalysed by aminodeoxyfutalosine synthase: SMD44_05000.
Step 3: 6-Amino-6-deoxyfutalosine => Futalosine. 6-Amino-6-deoxyfutalosine + H2O <=> Futalosine + Ammonia (R10695, EC 3.5.4.40). Catalysed by aminodeoxyfutalosine deaminase: SMD44_06284.
Step 4: Futalosine => Dehypoxanthine futalosine. Futalosine + H2O <=> Dehypoxanthine futalosine + Hypoxanthine (R08587, EC 3.2.2.26). Catalysed by futalosine hydrolase: SMD44_03818.
Step 5: Dehypoxanthine futalosine => Cyclic dehypoxanthine futalosine. Dehypoxanthine futalosine + S-Adenosyl-L-methionine <=> Cyclic dehypoxanthine futalosine + 5'-Deoxyadenosine + L-Methionine (R08588, EC 1.21.98.1). Catalysed by cyclic dehypoxanthinyl futalosine synthase: SMD44_05066.
Step 6: Cyclic dehypoxanthine futalosine => 1,4-Dihydroxy-6-naphthoate. Cyclic dehypoxanthine futalosine <=> 1,4-Dihydroxy-6-naphthoate + Glycerone (R08589, EC 4.1.99.29). Catalysed by 5,8-dihydroxy-2-naphthoate synthase: SMD44_03819.

[Further reactions]
  Chorismate <=> Isochorismate (R01717, EC 5.4.4.2). Catalysed by isochorismate synthase: SMD44_00267, entC (SMD44_08630).
  (1R,6R)-6-Hydroxy-2-succinylcyclohexa-2,4-diene-1-carboxylate => 2-Succinylbenzoate. 2-Succinylbenzoate + H2O <=> (1R,6R)-6-Hydroxy-2-succinylcyclohexa-2,4-diene-1-carboxylate (R04031, EC 4.2.1.113). Catalysed by o-succinylbenzoate synthase: menC (SMD44_00381).
  4-Hydroxybenzoate + all-trans-Polyprenyl diphosphate => 4-Hydroxy-3-polyprenylbenzoate. all-trans-Polyprenyl diphosphate + 4-Hydroxybenzoate <=> 4-Hydroxy-3-polyprenylbenzoate + Diphosphate (R05000, EC 2.5.1.39). Catalysed by 4-hydroxybenzoate polyprenyltransferase: ubiA (SMD44_04996).
  2-Methoxy-6-all-trans-polyprenyl-1,4-benzoquinol => 5-Methoxy-2-methyl-3-(all-trans-polyprenyl)benzene-1,4-diol. S-Adenosyl-L-methionine + 2-Methoxy-6-all-trans-polyprenyl-1,4-benzoquinol <=> S-Adenosyl-L-homocysteine + 5-Methoxy-2-methyl-3-(all-trans-polyprenyl)benzene-1,4-diol (R09737, EC 2.1.1.201). Catalysed by demethylmenaquinone methyltransferase / 2-methoxy-6-polyprenyl-1,4-benzoquinol methylase: ubiE (SMD44_05068).
  Demethylmenaquinol => Menaquinol. Demethylmenaquinol + S-Adenosyl-L-methionine <=> Menaquinol + S-Adenosyl-L-homocysteine (R09736, EC 2.1.1.163). Catalysed by demethylmenaquinone methyltransferase / 2-methoxy-6-polyprenyl-1,4-benzoquinol methylase: ubiE.
  4-Hydroxy-3-polyprenylbenzoate => 2-Polyprenylphenol. 2-Polyprenylphenol + CO2 <=> 4-Hydroxy-3-polyprenylbenzoate (R04985, EC 4.1.1.98). Catalysed by 4-hydroxy-3-polyprenylbenzoate decarboxylase: SMD44_04995; flavin prenyltransferase: ubiX (SMD44_04997).
  Phylloquinone => Phylloquinol. Phylloquinone + NADH + H+ <=> Phylloquinol + NAD+ (R03816, EC 1.6.5.2). Catalysed by NAD(P)H dehydrogenase (quinone): SMD44_07895; NAD(P)H dehydrogenase (quinone): SMD44_06218; NAD(P)H dehydrogenase (quinone): SMD44_04232, SMD44_05171.
  Menaquinone => Menaquinol. Menaquinone + H+ + NADH <=> Menaquinol + NAD+ (R02964, EC 1.6.5.2). Catalysed by NAD(P)H dehydrogenase (quinone): SMD44_07895; NAD(P)H dehydrogenase (quinone): SMD44_06218; NAD(P)H dehydrogenase (quinone): SMD44_04232, SMD44_05171.
  3-(4-Hydroxyphenyl)pyruvate => Homogentisate. 3-(4-Hydroxyphenyl)pyruvate + Oxygen <=> Homogentisate + CO2 (R02521, EC 1.13.11.27). Catalysed by 4-hydroxyphenylpyruvate dioxygenase: SMD44_03236.
  2-Polyprenyl-6-methoxy-1,4-benzoquinone + S-Adenosyl-L-methionine <=> 2-Polyprenyl-3-methyl-6-methoxy-1,4-benzoquinone + S-Adenosyl-L-homocysteine (R08774). Catalysed by demethylmenaquinone methyltransferase / 2-methoxy-6-polyprenyl-1,4-benzoquinol methylase: ubiE.

This pathway is Ubiquinone and other terpenoid-quinone biosynthesis - Streptomyces alboflavus.
KEGG pathway salf00130
Class: Metabolism > Metabolism of cofactors and vitamins

[Modules complete in this genome]
  Menaquinone biosynthesis, futalosine pathway (M00930)
